# Carbohydrate metabolism > nucleotide sugar biosynthesis > GDP-D-mannose biosynthesis > GDP-D-mannose pyrophosphohydrolase (NUDT9)

Organism: Carica papaya
Source: MapMan bin assignment (PLAZA 5.0)

Genes assigned to this bin (1):
- Cpa.g.sc2126.1

Identifier: 3.13.1.3
Parent bin: Carbohydrate metabolism > nucleotide sugar biosynthesis > GDP-D-mannose biosynthesis
